Nitrogen metabolism in Halomonas halodenitrificans DSM 735
Subsystem of EMBL GEMs Halomonas halodenitrificans DSM 735, a genome-scale metabolic model of Halomonas halodenitrificans DSM 735. It holds 11 reactions and 9 genes.
The model file names no subsystems; reactions are grouped by the subsystem or pathway that their identifiers have in BiGG, VMH, KEGG or MetaCyc, so a group may be only a fragment of its pathway.

1. 4-(2-Aminoethyl)-1,2-benzenediol:oxygen oxidoreductase(deaminating)(flavin-containing) (42A12BOOXpp), EC 1.4.99.4
   Dopamine + H2O + O2 => 3,4-Dihydroxyphenylacetaldehyde + Hydrogen peroxide + Ammonium  (periplasm)

2. Agmatine deaminase (AGMDA), EC 3.5.3.12
   Agmatine + H2O => H+ + Ammonium + N-Carbamoylputrescine  (cytosol)
   Genes: WP_027960935.1

3. N-carbamoylputrescine amidohydrolase (CBPAH)
   2 H+ + 2 H2O + N-Carbamoylputrescine => Bicarbonate + Ammonium + Putrescine  (cytosol)
   Genes: WP_027960934.1

4. Cyanate aminohydrolase (CYNTAH), EC 4.2.1.104
   Cyanate + 3 H+ + Bicarbonate => 2 CO2 + Ammonium  (cytosol)

5. Allantoinase (ALLTN), EC 3.5.2.5
   Allantoin + H2O => Allantoate + H+  (cytosol)
   Genes: WP_027962435.1

6. Carbamate kinase (CBMKr), EC 2.7.2.2
   ATP + CO2 + Ammonium <=> ADP + Carbamoyl phosphate + 2 H+  (cytosol)
   Genes: WP_027960622.1

7. GLYCL 2 (GLYCL_2), EC 2.1.2.10
   CO2 + 5,10-Methylenetetrahydrofolate + NADH + Ammonium => Glycine + NAD+ + 5,6,7,8-Tetrahydrofolate  (cytosol)
   Genes: WP_027961215.1 or WP_084286429.1

8. Nitric oxide dioxygenase (NODOx), EC 1.14.12.17
   NADH + 2 Nitric oxide + 2 O2 => H+ + NAD+ + 2 Nitrate  (cytosol)
   Genes: WP_027960630.1

9. Nitric oxide dioxygenase (NODOy), EC 1.14.12.17
   NADPH + 2 Nitric oxide + 2 O2 => H+ + NADP+ + 2 Nitrate  (cytosol)
   Genes: WP_027960630.1

10. Nitric Oxide reductase (cytochrome b) periplasmic (NORZpp)
   Menaquinol 8 [cytosol] + 2 Nitric oxide [periplasm] => Menaquinone 8 [cytosol] + H2O [periplasm] + Nitrous oxide [periplasm]
   Genes: WP_027960650.1

11. Ureidoglycolate hydrolase (UGLYCH), EC 3.5.3.19
   2 H+ + H2O + (-)-Ureidoglycolate => CO2 + Glyoxylate + 2 Ammonium  (cytosol)
   Genes: WP_027962436.1

Genes: WP_027960935.1, WP_027962435.1, WP_027960622.1, WP_027960934.1, WP_027961215.1, WP_084286429.1, WP_027960630.1, WP_027960650.1, WP_027962436.1